Pathway: Folate biosynthesis - Neisseria gonorrhoeae NCCP11945
KEGG pathway ngk00790
Organism: Neisseria gonorrhoeae NCCP11945 (Prokaryotes > Bacteria > Betaproteobacteria > Neisseria)
Genes are placed on KEGG's reference pathway by orthology. The organism may not use every step.
Class: Metabolism > Metabolism of cofactors and vitamins

Tetrahydrofolate biosynthesis, GTP => THF (module M00126, complete in this genome)
(1) GTP => Formamidopyrimidine nucleoside triphosphate. GTP + H2O <=> Formamidopyrimidine nucleoside triphosphate (R00428, EC 3.5.4.16). Catalysed by GTP cyclohydrolase IB: NGK_0547.
(2) Formamidopyrimidine nucleoside triphosphate => 2,5-Diaminopyrimidine nucleoside triphosphate. Formamidopyrimidine nucleoside triphosphate + H2O <=> 2,5-Diaminopyrimidine nucleoside triphosphate + Formate (R05046, EC 3.5.4.16). Catalysed by GTP cyclohydrolase IB: NGK_0547.
(3) 2,5-Diaminopyrimidine nucleoside triphosphate <=> 2,5-Diamino-6-(5'-triphosphoryl-3',4'-trihydroxy-2'-oxopentyl)-amino-4-oxopyrimidine (R05048, EC 3.5.4.16). Catalysed by GTP cyclohydrolase IB: NGK_0547.
(4) 2,5-Diamino-6-(5'-triphosphoryl-3',4'-trihydroxy-2'-oxopentyl)-amino-4-oxopyrimidine => 7,8-Dihydroneopterin 3'-triphosphate. 7,8-Dihydroneopterin 3'-triphosphate + H2O <=> 2,5-Diamino-6-(5'-triphosphoryl-3',4'-trihydroxy-2'-oxopentyl)-amino-4-oxopyrimidine (R04639, EC 3.5.4.16). Catalysed by GTP cyclohydrolase IB: NGK_0547.
(5) 7,8-Dihydroneopterin 3'-triphosphate => Dihydroneopterin phosphate. 7,8-Dihydroneopterin 3'-triphosphate + H2O <=> Dihydroneopterin phosphate + Diphosphate (R04638, EC 3.6.1.67). Catalysed by dihydroneopterin triphosphate diphosphatase: NGK_0359.
(6) Dihydroneopterin phosphate => 7,8-Dihydroneopterin. Reaction R04621. No gene is listed for this step.
(7) 7,8-Dihydroneopterin => 6-(Hydroxymethyl)-7,8-dihydropterin. 7,8-Dihydroneopterin <=> Glycolaldehyde + 6-(Hydroxymethyl)-7,8-dihydropterin (R03504, EC 4.1.2.25). Catalysed by 7,8-dihydroneopterin aldolase/epimerase/oxygenase: NGK_0949.
(8) 6-(Hydroxymethyl)-7,8-dihydropterin => 6-Hydroxymethyl-7,8-dihydropterin diphosphate. ATP + 6-(Hydroxymethyl)-7,8-dihydropterin <=> AMP + 6-Hydroxymethyl-7,8-dihydropterin diphosphate (R03503, EC 2.7.6.3). Catalysed by 2-amino-4-hydroxy-6-hydroxymethyldihydropteridine diphosphokinase: NGK_0474.
(9) From the product of step 7: 6-(Hydroxymethyl)-7,8-dihydropterin => Dihydropteroate. 6-(Hydroxymethyl)-7,8-dihydropterin + 4-Aminobenzoate <=> Dihydropteroate + H2O (R03066, EC 2.5.1.15). Catalysed by dihydropteroate synthase: NGK_1569.
(10) From the product of step 8: 6-Hydroxymethyl-7,8-dihydropterin diphosphate => Dihydropteroate. 6-Hydroxymethyl-7,8-dihydropterin diphosphate + 4-Aminobenzoate <=> Diphosphate + Dihydropteroate (R03067, EC 2.5.1.15). Catalysed by dihydropteroate synthase: NGK_1569.
(11) Dihydropteroate => Dihydrofolate. ATP + Dihydropteroate + L-Glutamate <=> ADP + Orthophosphate + Dihydrofolate (R02237, EC 6.3.2.12, 6.3.2.17). Catalysed by dihydrofolate synthase / folylpolyglutamate synthase: NGK_0409.
(12) Dihydrofolate <=> Tetrahydrofolate. Tetrahydrofolate + NAD+ <=> Dihydrofolate + NADH + H+ (R00936, EC 1.5.1.3). Catalysed by dihydrofolate reductase: NGK_2087. Alternatively: Tetrahydrofolate + NADP+ <=> Dihydrofolate + NADPH + H+ (R00939, EC 1.5.1.3). Catalysed by dihydrofolate reductase: NGK_2087.

PreQ1 biosynthesis, GTP => 7-Aminomethyl-7-deazaguanine (module M00988, complete in this genome)
(1) GTP => Formamidopyrimidine nucleoside triphosphate. Reaction R00428 (NGK_0547), as in step 1 of module M00126.
(2) Formamidopyrimidine nucleoside triphosphate => 2,5-Diaminopyrimidine nucleoside triphosphate. Reaction R05046 (NGK_0547), as in step 2 of module M00126.
(3) 2,5-Diaminopyrimidine nucleoside triphosphate => 2,5-Diamino-6-(5'-triphosphoryl-3',4'-trihydroxy-2'-oxopentyl)-amino-4-oxopyrimidine. Reaction R05048 (NGK_0547), as in step 3 of module M00126.
(4) 2,5-Diamino-6-(5'-triphosphoryl-3',4'-trihydroxy-2'-oxopentyl)-amino-4-oxopyrimidine => 7,8-Dihydroneopterin 3'-triphosphate. Reaction R04639 (NGK_0547), as in step 4 of module M00126.
(5) 7,8-Dihydroneopterin 3'-triphosphate => 6-Carboxy-5,6,7,8-tetrahydropterin. 7,8-Dihydroneopterin 3'-triphosphate + H2O <=> 6-Carboxy-5,6,7,8-tetrahydropterin + Acetaldehyde + Triphosphate (R09959, EC 4.1.2.50). Catalysed by 6-pyruvoyltetrahydropterin/6-carboxytetrahydropterin synthase: NGK_0177.
(6) 6-Carboxy-5,6,7,8-tetrahydropterin => 7-Carboxy-7-carbaguanine. 6-Carboxy-5,6,7,8-tetrahydropterin <=> 7-Carboxy-7-carbaguanine + Ammonia (R10002, EC 4.3.99.3). Catalysed by 7-carboxy-7-deazaguanine synthase: NGK_0179.
(7) 7-Carboxy-7-carbaguanine => 7-Cyano-7-carbaguanine. 2 ATP + Ammonia + 7-Carboxy-7-carbaguanine <=> 2 AMP + 2 Diphosphate + 7-Cyano-7-carbaguanine (R09978, EC 6.3.4.20). Catalysed by 7-cyano-7-deazaguanine synthase: NGK_0175.
(8) 7-Cyano-7-carbaguanine => 7-Aminomethyl-7-carbaguanine. 7-Aminomethyl-7-carbaguanine + 2 NADP+ <=> 7-Cyano-7-carbaguanine + 2 NADPH + 2 H+ (R07605, EC 1.7.1.13). Catalysed by 7-cyano-7-deazaguanine reductase: NGK_2073.

Further reactions
  GTP => 2,5-Diamino-6-(5-phospho-D-ribosylamino)pyrimidin-4(3H)-one. GTP + 4 H2O <=> Formate + 2,5-Diamino-6-(5-phospho-D-ribosylamino)pyrimidin-4(3H)-one + 2 Orthophosphate (R00425, EC 3.5.4.25). Catalysed by GTP cyclohydrolase II: NGK_1475; 3,4-dihydroxy 2-butanone 4-phosphate synthase / GTP cyclohydrolase II: NGK_1194.
  7,8-Dihydroneopterin 3'-triphosphate => 6-Pyruvoyltetrahydropterin. 7,8-Dihydroneopterin 3'-triphosphate <=> 6-Pyruvoyltetrahydropterin + Triphosphate (R04286, EC 4.2.3.12). Catalysed by 6-pyruvoyltetrahydropterin/6-carboxytetrahydropterin synthase: NGK_0177.
  7,8-Dihydroneopterin => 7,8-Dihydroxanthopterin. 7,8-Dihydroneopterin + Oxygen <=> 7,8-Dihydroxanthopterin + Formate + Glycolaldehyde (R11037, EC 1.13.11.81). Catalysed by 7,8-dihydroneopterin aldolase/epimerase/oxygenase: NGK_0949.
  7,8-Dihydroneopterin <=> 7,8-Dihydromonapterin (R11073, EC 5.1.99.8). Catalysed by 7,8-dihydroneopterin aldolase/epimerase/oxygenase: NGK_0949.
  Dihydrofolate <=> Folate. Dihydrofolate + NAD+ <=> Folate + NADH + H+ (R02235, EC 1.5.1.3). Catalysed by dihydrofolate reductase: NGK_2087.
  Folate => Tetrahydrofolate. Tetrahydrofolate + 2 NAD+ <=> Folate + 2 NADH + 2 H+ (R00937, EC 1.5.1.3). Catalysed by dihydrofolate reductase: NGK_2087.
  Tetrahydrofolate <=> THF-L-glutamate. ATP + Tetrahydrofolate + L-Glutamate <=> ADP + Orthophosphate + THF-L-glutamate (R00942, EC 6.3.2.17). Catalysed by dihydrofolate synthase / folylpolyglutamate synthase: NGK_0409.
  Folate => Tetrahydrofolate. Tetrahydrofolate + 2 NADP+ <=> Folate + 2 NADPH + 2 H+ (R00940, EC 1.5.1.3). Catalysed by dihydrofolate reductase: NGK_2087.
  Dihydrofolate <=> Folate. Dihydrofolate + NADP+ <=> Folate + NADPH + H+ (R02236, EC 1.5.1.3). Catalysed by dihydrofolate reductase: NGK_2087.
  7,8-Dihydrobiopterin => Tetrahydrobiopterin. Tetrahydrobiopterin + NADP+ <=> 7,8-Dihydrobiopterin + NADPH + H+ (R11765, EC 1.5.1.3). Catalysed by dihydrofolate reductase: NGK_2087.
  Molybdoenzyme molybdenum cofactor => Guanylyl molybdenum cofactor. Molybdoenzyme molybdenum cofactor + GTP <=> Guanylyl molybdenum cofactor + Diphosphate (R11581, EC 2.7.7.77). Catalysed by molybdenum cofactor guanylyltransferase: NGK_1123.
  Chorismate => 4-Amino-4-deoxychorismate. Chorismate + L-Glutamine <=> 4-Amino-4-deoxychorismate + L-Glutamate (R01716, EC 2.6.1.85). Catalysed by para-aminobenzoate synthetase / 4-amino-4-deoxychorismate lyase: NGK_2583.
  4-Amino-4-deoxychorismate => 4-Aminobenzoate. 4-Amino-4-deoxychorismate <=> 4-Aminobenzoate + Pyruvate (R05553, EC 4.1.3.38). Catalysed by para-aminobenzoate synthetase / 4-amino-4-deoxychorismate lyase: NGK_2583.
  THF-polyglutamate <=> THF-polyglutamate. ATP + THF-polyglutamate(n) + L-Glutamate <=> ADP + Orthophosphate + THF-polyglutamate(n+1) (R04241, EC 6.3.2.17). Catalysed by dihydrofolate synthase / folylpolyglutamate synthase: NGK_0409.

Compounds on the reference map, across all species
GTP; Tetrahydrofolate; 5-Phospho-alpha-D-ribose 1-diphosphate; 4-Hydroxybenzoate; Chorismate; Glycolaldehyde; Dihydrobiopterin; Tetrahydrobiopterin; Dihydrofolate; Folate; 4-Aminobenzoate; Sepiapterin; Dihydropteroate; 5,6,7,8-Tetrahydromethanopterin; 6-(Hydroxymethyl)-7,8-dihydropterin; 2,5-Diamino-6-(5-phospho-D-ribosylamino)pyrimidin-4(3H)-one; Pyrimidodiazepine; 7,8-Dihydrobiopterin; THF-polyglutamate; 6-Pyruvoyltetrahydropterin; 6-Lactoyl-5,6,7,8-tetrahydropterin; 6-Hydroxymethyl-7,8-dihydropterin diphosphate; 7,8-Dihydroneopterin; 7,8-Dihydroneopterin 3'-triphosphate; Formamidopyrimidine nucleoside triphosphate; 2,5-Diaminopyrimidine nucleoside triphosphate; Molybdopterin; Dihydroneopterin phosphate; Neopterin; 7,8-Dihydromethanopterin; 2,5-Diamino-6-(5'-triphosphoryl-3',4'-trihydroxy-2'-oxopentyl)-amino-4-oxopyrimidine; Biopterin; THF-L-glutamate; 4-Amino-4-deoxychorismate; 4a-Hydroxytetrahydrobiopterin; 7-Cyano-7-carbaguanine; 7-Aminomethyl-7-carbaguanine; Molybdoenzyme molybdenum cofactor; Precursor Z; Tetrahydrosarcinapterin; Adenylated molybdopterin; Guanylyl molybdenum cofactor; 6-Carboxy-5,6,7,8-tetrahydropterin; 7-Carboxy-7-carbaguanine; L-threo-Tetrahydrobiopterin; 4-(beta-D-Ribofuranosyl)aniline 5'-phosphate; N-[(7,8-Dihydropterin-6-yl)methyl]-4-(beta-D-ribofuranosyl)aniline 5'-phosphate; 7,8-Dihydroneopterin 2'-phosphate; 7,8-Dihydroneopterin 2',3'-cyclic phosphate; 5,6,7,8-Tetrahydromonapterin; 7,8-Dihydromonapterin; 7,8-Dihydroxanthopterin; 7,8-Dihydromonapterin 3'-triphosphate; 4-(beta-D-Ribofuranosyl)phenol 5'-phosphate; (8S)-3',8-Cyclo-7,8-dihydroguanosine 5'-triphosphate; Cytidylyl molybdenum cofactor; Thio-molybdenum cofactor; 6-(1'-Hydroxy-2'-oxopropyl)-tetrahydropterin

Modules complete in this genome
  Tetrahydrofolate biosynthesis, GTP => THF (M00126)
  PreQ1 biosynthesis, GTP => 7-Aminomethyl-7-deazaguanine (M00988)

Related pathways
  Purine metabolism; Benzoate degradation; Phenylalanine, tyrosine and tryptophan biosynthesis; One carbon pool by folate; Methane metabolism
